F3
Organism: Pan troglodytes

Ligands in cell-cell communication lists:
- F7 (Coagulation factor VII): listed by ConnectomeDB2025; inferred from the human pair; PMID 9925787
- PLG: listed by ConnectomeDB2025; inferred from the human pair; PMID 9490681